Path2Models BMID000000141642: Propanoate metabolism
Organism: Naegleria gruberi strain NEG-M
17 reactions and 13 genes.
The model assigns no subsystems; reactions are grouped by the KEGG pathway of their KEGG reaction, so a group may be only a fragment of its pathway. Arrows are two-way because the pipeline did not curate directions.

reaction | equation | compartment | EC | gene rule | PMID
Acetoacetate carboxy-lyase (acetone-forming) | H(+) + acetoacetate <=> CO(2) + acetone | intracellular | 4.1.1.4 | NAEGRDRAFT_79950 | -
(S)-Methylmalonate semialdehyde:NAD+ oxidoreductase (CoA-propanoylating) | CoA + NAD(+) + (S)-methylmalonate semialdehyde <=> NADH(2-) + CO(2) + propionyl-CoA(4-) | intracellular | 1.2.1.27 | NAEGRDRAFT_35098 | -
malonyl-CoA carboxy-lyase (acetyl-CoA-forming) | H(+) + malonyl-CoA(5-) <=> CO(2) + acetyl-CoA(4-) | intracellular | 4.1.1.9 | NAEGRDRAFT_76065 | -
3-Oxopropanoate:NAD+ oxidoreductase (decarboxylating, CoA-acetylating) | CoA + 3-oxopropanoate + NAD(+) <=> NADH(2-) + CO(2) + acetyl-CoA(4-) | intracellular | 1.2.1.-, 1.2.1.18, 1.2.1.27 | NAEGRDRAFT_35098 | -
3-Oxopropanoate:NADP+ oxidoreductase (decarboxylating, CoA-acetylating) | CO(2) + acetyl-CoA(4-) + NADPH <=> CoA + 3-oxopropanoate + NADP(+) | intracellular | 1.2.1.-, 1.2.1.18 | NAEGRDRAFT_35098 | -
beta-alanine:2-oxoglutarate aminotransferase | 3-oxopropanoate + L-glutamate <=> beta-alanine zwitterion + 2-oxoglutarate | intracellular | 2.6.1.19, 2.6.1.55 | NAEGRDRAFT_37208 | -
L-Alanine:3-oxopropanoate aminotransferase | 3-oxopropanoate + L-alanine zwitterion <=> beta-alanine zwitterion + pyruvate | intracellular | 2.6.1.18 | NAEGRDRAFT_37208 | -
3-oxopropanoate:NADP+ oxidoreductase (CoA-malonylating) | H(+) + malonyl-CoA(5-) + NADPH <=> CoA + 3-oxopropanoate + NADP(+) | intracellular | 1.2.1.-, 1.2.1.18, 1.2.1.75 | NAEGRDRAFT_35098 | -
Acetyl-CoA:carbon-dioxide ligase (ADP-forming) | H(+) + malonyl-CoA(5-) + ADP + phosphate <=> acetyl-CoA(4-) + ATP + bicarbonate | intracellular | 6.4.1.2 | NAEGRDRAFT_59984 | -
Propanoyl-CoA:carbon-dioxide ligase (ADP-forming) | H(+) + (S)-methylmalonyl-CoA(5-) + ADP + phosphate <=> ATP + bicarbonate + propionyl-CoA(4-) | intracellular | 6.4.1.3 | NAEGRDRAFT_52866 or NAEGRDRAFT_78395 | -
Propionyladenylate:CoA propionyltransferase | H(+) + AMP + propionyl-CoA(4-) <=> CoA + propanoyl-AMP(1-) | intracellular | 6.2.1.1, 6.2.1.17 | NAEGRDRAFT_35145 | -
ATP:propanoate adenylyltransferase | H(+) + ATP + propionate <=> diphosphate(3-) + propanoyl-AMP(1-) | intracellular | 2.8.3.1, 6.2.1.1, 6.2.1.17 | NAEGRDRAFT_35145 | -
3-Oxopropanoate:NAD+ oxidoreductase (decarboxylating, CoA-acetylating) | H(+) + NADH(2-) + (R)-methylmalonyl-CoA(5-) <=> CoA + NAD(+) + (S)-methylmalonate semialdehyde | intracellular | 1.2.1.18 | NAEGRDRAFT_35098 | -
R03158 | H(+) + CoA + 3-hydroxypropanoate <=> 3-hydroxypropanoyl-CoA(4-) + H2O | intracellular | 3.1.2.4 | NAEGRDRAFT_2273 | -
Succinate:CoA ligase (ADP-forming) | ADP + phosphate + succinyl-CoA(5-) <=> CoA + succinate(2-) + ATP | intracellular | 6.2.1.4, 6.2.1.5 | NAEGRDRAFT_29455 or NAEGRDRAFT_79109 or NAEGRDRAFT_83245 | -
Succinate:CoA ligase (GDP-forming) | H(+) + CoA + succinate(2-) + GTP <=> GDP(2-) + phosphate + succinyl-CoA(5-) | intracellular | 6.2.1.4 | NAEGRDRAFT_29455 or NAEGRDRAFT_79109 or NAEGRDRAFT_83245 | -
(R)-Methylmalonyl-CoA CoA-carbonylmutase | succinyl-CoA(5-) <=> (R)-methylmalonyl-CoA(5-) | intracellular | 5.4.99.2 | NAEGRDRAFT_34632 | -

Genes: NAEGRDRAFT_29455, NAEGRDRAFT_79109, NAEGRDRAFT_83245, NAEGRDRAFT_79950, NAEGRDRAFT_34632, NAEGRDRAFT_52866, NAEGRDRAFT_78395, NAEGRDRAFT_35098, NAEGRDRAFT_2273, NAEGRDRAFT_76065, NAEGRDRAFT_37208, NAEGRDRAFT_59984, NAEGRDRAFT_35145